Pathway: Styrene degradation - Vibrio cholerae O1 O395
KEGG pathway vco00643
Organism: Vibrio cholerae O1 O395 (Prokaryotes > Bacteria > other Gammaproteobacteria > Vibrio)
Derived from the reference map by orthology, which does not show that the pathway is active here.
Class: Metabolism > Xenobiotics biodegradation and metabolism

## Reactions
Homogentisate => 4-Maleylacetoacetate. Homogentisate + Oxygen <=> 4-Maleylacetoacetate (R02519, EC 1.13.11.5). Catalysed by homogentisate 1,2-dioxygenase: VC0395_A0961.
4-Maleylacetoacetate <=> 4-Fumarylacetoacetate (R03181, EC 5.2.1.2). Catalysed by maleylacetoacetate isomerase: maiA (VC0395_A0964).
4-Fumarylacetoacetate => Fumarate + Acetoacetate. Acetoacetate + Fumarate <=> 4-Fumarylacetoacetate + H2O (R01364, EC 3.7.1.2). Catalysed by fumarylacetoacetate (FAA) hydrolase: VC0395_A0962.
